# PPAR signaling pathway - Struthio camelus australis (South African ostrich)
KEGG pathway scam03320
Organism: Struthio camelus australis (South African ostrich) (Eukaryotes > Animals > Birds > Palaeognathae)
Derived from the reference map by orthology, which does not show that the pathway is active here.
Class: Organismal Systems > Endocrine system

[Interactions and regulation (reference wiring, genes placed by orthology)]
Key: -> activation, -| inhibition, => induced expression, =| repressed expression, --- binding, -+- dissociation, ..> indirect effect, -/- lost interaction, ... state change.
Leukotriene B4/8(S)-HETE -> PPARA (phosphorylation)
9-cis-Retinoic acid -> RXRA/RXRG (phosphorylation)
the complex of PPARA + RXRA/RXRG => HMGCS1; 104141016 [APOA5]; PLTP; ME1/ME3; SCD5/SCD; FADS2; 104143177 [CYP7A1]; 104150126 [CYP8B1]; NR1H3; DBI; FABP1; SLC27A4/SLC27A1; LPL; ACSL1 group (ACSL1, ACSL6, ACSL4, ACSL5, ACSL3, ACSBG1, ACSBG2); EHHADH; ACAA1; SCP2; ACOX3/ACOX1/ACOX2; CPT1A; CPT2/104150563 [CPT2]; ACADM; ANGPTL4
the complex of PPARD + RXRA/RXRG => FABP3; CPT1A; ACADL; LPL; ACOX3/ACOX1/ACOX2; ANGPTL4; ILK; PDPK1
9(S)-HODE/13(S)-HODE -> PPARG (phosphorylation)
the complex of PPARG + RXRA/RXRG => SCD5/SCD; NR1H3; 104153734 [CYP27A1]; SLC27A4/SLC27A1; CD36; LPL; ACSL1 group; CPT1A; ANGPTL4; PLIN1/PLIN2; 104153512 [FABP4]; ADIPOQ; SORBS1; 104151761 [MMP1]; PCK1; 104151991 [AQP7]; GK

[Genes]
CD36 (104147646): platelet glycoprotein 4 [K06259]
SLC27A4 (104150640): long-chain fatty acid transport protein 4 [K08745; EC 6.2.1.-]
SLC27A1 (104153902): long-chain fatty acid transport protein 1 [K08745; EC 6.2.1.-]
104153736: very long-chain acyl-CoA synthetase-like [K08746; EC 6.2.1.-, 6.2.1.3]
SLC27A2 (104148405): LOW QUALITY PROTEIN: very long-chain acyl-CoA synthetase [K08746; EC 6.2.1.-, 6.2.1.3]
104150272: long-chain fatty acid transport protein 6-like isoform X1 [K08749]
104150303: long-chain fatty acid transport protein 6-like [K08749]
FABP1 (104151328): fatty acid-binding protein, liver [K08750]
FABP2 (104144057): fatty acid-binding protein, intestinal [K08751]
FABP3 (104140922): fatty acid-binding protein, heart [K08752]
104153512: fatty acid-binding protein, adipocyte-like [K08753]
104153551: putative fatty acid-binding protein 5-like protein 3 [K08754]
FABP6 (104151039): gastrotropin [K08755]
FABP7 (104146267): fatty acid-binding protein, brain [K08756]
PPARA (104146617): peroxisome proliferator-activated receptor alpha [K07294]
RXRA (104138233): retinoic acid receptor RXR-alpha [K08524]
RXRG (104142679): retinoic acid receptor RXR-gamma isoform X1 [K08526]
PPARD (104142104): peroxisome proliferator-activated receptor delta isoform X1 [K04504]
PPARG (104152697): peroxisome proliferator-activated receptor gamma [K08530]
HMGCS1 (104140569): hydroxymethylglutaryl-CoA synthase, cytoplasmic [K01641; EC 2.3.3.10]
104141016: apolipoprotein A-V-like [K09025]
PLTP (104140399): phospholipid transfer protein [K08761]
ME1 (104139899): NADP-dependent malic enzyme [K00029; EC 1.1.1.40]
ME3 (104145215): NADP-dependent malic enzyme, mitochondrial [K00029; EC 1.1.1.40]
FADS2 (104139314): fatty acid desaturase 2 [K10226; EC 1.14.19.3]
SCD5 (104145164): stearoyl-CoA desaturase 5 [K00507; EC 1.14.19.1]
SCD (104141804): acyl-CoA desaturase [K00507; EC 1.14.19.1]
104143177: cholesterol 7-alpha-monooxygenase isoform X1 [K00489; EC 1.14.14.23]
104150126: 5-beta-cholestane-3-alpha,7-alpha-diol 12-alpha-hydroxylase [K07431; EC 1.14.14.139]
NR1H3 (104149239): oxysterols receptor LXR-alpha [K08536]
104153734: LOW QUALITY PROTEIN: sterol 26-hydroxylase, mitochondrial [K00488; EC 1.14.15.15]
DBI (104145598): acyl-CoA-binding protein [K08762]
LPL (104152300): lipoprotein lipase [K01059; EC 3.1.1.34]
ACSL1 (104145232): long-chain-fatty-acid--CoA ligase 1 isoform X1 [K01897; EC 6.2.1.3]
ACSL6 (104146866): long-chain-fatty-acid--CoA ligase 6 [K01897; EC 6.2.1.3]
ACSL4 (104150938): long-chain-fatty-acid--CoA ligase 4 isoform X1 [K01897; EC 6.2.1.3]
ACSL5 (104140102): long-chain-fatty-acid--CoA ligase 5 [K01897; EC 6.2.1.3]
ACSL3 (104144615): long-chain-fatty-acid--CoA ligase 3 isoform X1 [K01897; EC 6.2.1.3]
ACSBG1 (104148353): long-chain-fatty-acid--CoA ligase ACSBG1 isoform X1 [K15013; EC 6.2.1.3]
ACSBG2 (104139142): long-chain-fatty-acid--CoA ligase ACSBG2 isoform X1 [K15013; EC 6.2.1.3]
EHHADH (104154206): peroxisomal bifunctional enzyme [K07514; EC 4.2.1.17, 1.1.1.35, 5.3.3.8]
ACAA1 (104150768): 3-ketoacyl-CoA thiolase, peroxisomal [K07513; EC 2.3.1.16]
SCP2 (104149620): non-specific lipid-transfer protein [K08764; EC 2.3.1.176]
ACOX3 (104151381): peroxisomal acyl-coenzyme A oxidase 3 isoform X1 [K00232; EC 1.3.3.6]
ACOX1 (104138600): peroxisomal acyl-coenzyme A oxidase 1 [K00232; EC 1.3.3.6]
ACOX2 (104144689): peroxisomal acyl-coenzyme A oxidase 2 [K10214; EC 1.17.99.3]
CPT1A (104139958): carnitine O-palmitoyltransferase 1, liver isoform [K08765; EC 2.3.1.21]
104150563: carnitine O-palmitoyltransferase 2, mitochondrial-like [K08766; EC 2.3.1.21]
CPT2 (104149587): carnitine O-palmitoyltransferase 2, mitochondrial [K08766; EC 2.3.1.21]
ACADL (104153015): long-chain specific acyl-CoA dehydrogenase, mitochondrial [K00255; EC 1.3.8.8]
ACADM (104143245): medium-chain specific acyl-CoA dehydrogenase, mitochondrial isoform X1 [K00249; EC 1.3.8.7]
ANGPTL4 (104140875): angiopoietin-related protein 4 [K08767]
SORBS1 (104141779): sorbin and SH3 domain-containing protein 1 isoform X1 [K06086]
PLIN1 (104148205): perilipin-1 [K08768]
PLIN2 (104145476): perilipin-2 isoform X1 [K17284]
ADIPOQ (104143575): adiponectin [K07296]
104151761: interstitial collagenase-like [K01388; EC 3.4.24.7]
ILK (104148979): LOW QUALITY PROTEIN: integrin-linked protein kinase [K06272; EC 2.7.11.1]
PDPK1 (104139059): 3-phosphoinositide-dependent protein kinase 1 isoform X1 [K06276; EC 2.7.11.1]
PCK1 (104150016): phosphoenolpyruvate carboxykinase, cytosolic [GTP] [K01596; EC 4.1.1.32]
GK (104149974): glycerol kinase [K00864; EC 2.7.1.30]
104151991: aquaporin-7-like [K08771]
